Terpenoid biosynthesis in Lineolata rhizophorae

Class: Secondary metabolite biosynthesis. Proteins placed by automatic annotation (unreviewed entries).

Other members. Genes: BDY21DRAFT_259353 (A0A6A6PBD4)
